Organism: Olea europaea
Source: MapMan bin assignment (PLAZA 5.0)

Genes assigned to this bin (9):
Oeu011388.1, Oeu044424.1, Oeu019630.1, Oeu016826.1, Oeu015701.1, Oeu016822.1, Oeu019632.1, Oeu034541.1, Oeu041967.2

MapMan bin: Lipid metabolism > phytosterol biosynthesis > phytosterol esterification > acyl-CoA:cholesterol acyltransferase
Identifier: 5.5.4.2
Parent bin: Lipid metabolism > phytosterol biosynthesis > phytosterol esterification
